# Redox homeostasis > enzymatic reactive oxygen scavenging > superoxide dismutase activities > manganese superoxide dismutase (MSD)

Organism: Oryza alta
Source: MapMan bin assignment (PLAZA 5.0)

Genes assigned to this bin (1):
- GWHGAZTO034092

Identifier: 10.2.1.2
Parent bin: Redox homeostasis > enzymatic reactive oxygen scavenging > superoxide dismutase activities
